Fatty acid beta-oxidation in Cardinalis cardinalis

Class: Lipid metabolism. Proteins placed by automatic annotation (unreviewed entries).

Member: carnitine O-palmitoyltransferase (EC 2.3.1.21). Genes: Cpt1a (CARCAR_R12929, A0A7K5LVG7)
  (R)-carnitine + hexadecanoyl-CoA = O-hexadecanoyl-(R)-carnitine + CoA [RHEA:12661]
Member: carnitine O-palmitoyltransferase (EC 2.3.1.21); carnitine O-octanoyltransferase (EC 2.3.1.137). Genes: Cpt2 (CARCAR_R03568, A0A7K5MIB3)
  (R)-carnitine + hexadecanoyl-CoA = O-hexadecanoyl-(R)-carnitine + CoA [RHEA:12661]
  octanoyl-CoA + (R)-carnitine = O-octanoyl-(R)-carnitine + CoA [RHEA:17177]
  4,8-dimethylnonanoyl-CoA + (R)-carnitine = O-4,8-dimethylnonanoyl-(R)-carnitine + CoA [RHEA:44860]
  (5Z)-tetradecenoyl-CoA + (R)-carnitine = O-(5Z)-tetradecenoyl-(R)-carnitine + CoA [RHEA:44852]
  (9Z)-tetradecenoyl-CoA + (R)-carnitine = O-(9Z)-tetradecenoyl-(R)-carnitine + CoA [RHEA:44848]
  (R)-carnitine + (9Z)-octadecenoyl-CoA = O-(9Z)-octadecenoyl-(R)-carnitine + CoA [RHEA:44856]
  eicosanoyl-CoA + (R)-carnitine = O-eicosanoyl-(R)-carnitine + CoA [RHEA:44844]
  dodecanoyl-CoA + (R)-carnitine = O-dodecanoyl-R-carnitine + CoA [RHEA:40279]
  tetradecanoyl-CoA + (R)-carnitine = O-tetradecanoyl-(R)-carnitine + CoA [RHEA:44832]
  decanoyl-CoA + (R)-carnitine = O-decanoyl-(R)-carnitine + CoA [RHEA:44828]
  (R)-carnitine + octadecanoyl-CoA = O-octadecanoyl-(R)-carnitine + CoA [RHEA:44840]
Member: carnitine O-octanoyltransferase (EC 2.3.1.137). Genes: Crot (CARCAR_R06558, A0A7K5LV88)
  octanoyl-CoA + (R)-carnitine = O-octanoyl-(R)-carnitine + CoA [RHEA:17177]
  4,8-dimethylnonanoyl-CoA + (R)-carnitine = O-4,8-dimethylnonanoyl-(R)-carnitine + CoA [RHEA:44860]
